7-cyano-7-deazaguanine biosynthesis in Thermoanaerobacterium saccharolyticum JW/SL-YS485

Class: Purine metabolism. Proteins placed by automatic annotation (unreviewed entries).

Member: 6-carboxytetrahydropterin synthase (EC 4.1.2.50). Genes: Tsac_0960 (I3VTY1)
  7,8-dihydroneopterin 3'-triphosphate + H2O = 6-carboxy-5,6,7,8-tetrahydropterin + triphosphate + acetaldehyde + 2 H(+) [RHEA:27966]
